A KEGG organism pathway
Organism: Dipodomys merriami (Merriam's kangaroo rat) (Eukaryotes > Animals > Mammals > Rodents)
Projected from a reference pathway through KEGG orthologs, so not all of it need apply to this organism.
Only part of this genome's gene assignments is listed here.

[Interactions and regulation (reference wiring, genes placed by orthology)]
  Ncbp1 binds Ncbp2 and Upf1.
  Nudt21 binds Cpsf6/Cpsf7.
  Clp1 binds Pcf11.
  The complex of Fip1l1 + Cpsf3/138811395 [CPSF3] + 138810505 [CPSF2] + Cpsf4 binds the complex of Wdr33 + 138815965 [WDR82] + 138818825 [PPP1C] + Ssu72.
  Msi2 group (Msi2, Dazap1, 138808468 [MSI], 138829810 [MSI]) binds Pabpc1l group (Pabpc1l, Pabpc1, Pabpc5, Pabpc1l2a, 138803488 [PABPC], 138837860 [PABPC], 138840240 [PABPC]).
  Etf1 binds the complex of Upf1 + Upf2 + Upf3b/138813944 [UPF3].
  The complex of Upf1 + Upf2 + Upf3b/138813944 [UPF3] binds Gspt1/Gspt2.
  Gspt1/Gspt2 binds Pabpc1l group.
  Smg7 binds Smg5 and Upf1.
  Smg5 binds Upf1.
  Ppp2ca group (Ppp2ca, Ppp2cb, Ppp2r1a, Ppp2r1b, Ppp2r2d, Ppp2r2a, Ppp2r2b, Ppp2r3a, Ppp2r3c, Ppp2r5c, Ppp2r5d, Ppp2r5e, Ppp2r5a, 138808184 [PPP2R2], 138826550 [PPP2R2], 138806813 [PPP2R5], 138824280 [PPP2R5]) binds Smg5 and Smg6.
  Smg6 binds Upf1.
  Hbs1l binds Pelo.

[Genes]
  Rnmt (138832129): mRNA (guanine-N7-)-methyltransferase [K00565; EC 2.1.1.56]
  Etf1 (138837375): peptide chain release factor subunit 1 [K03265]
  Gspt1 (138814525): peptide chain release factor subunit 3 [K03267]
  Gspt2 (138839572): peptide chain release factor subunit 3 [K03267]
  Ppp2r1a (138812712): serine/threonine-protein phosphatase 2A regulatory subunit A [K03456]
  Ppp2r1b (138838922): serine/threonine-protein phosphatase 2A regulatory subunit A [K03456]
  138808184: serine/threonine-protein phosphatase 2A regulatory subunit B [K04354]
  Ppp2r2d (138819858): serine/threonine-protein phosphatase 2A regulatory subunit B [K04354]
  Ppp2r2a (138823385): serine/threonine-protein phosphatase 2A regulatory subunit B [K04354]
  138826550: serine/threonine-protein phosphatase 2A regulatory subunit B [K04354]
  Ppp2r2b (138837473): serine/threonine-protein phosphatase 2A regulatory subunit B [K04354]
  Ppp2ca (138807917): serine/threonine-protein phosphatase 2A catalytic subunit [K04382; EC 3.1.3.16]
  Ppp2cb (138823191): serine/threonine-protein phosphatase 2A catalytic subunit [K04382; EC 3.1.3.16]
  138818825: serine/threonine-protein phosphatase PP1-alpha catalytic subunit [K06269; EC 3.1.3.16]
  Pelo (138840778): protein pelota [K06965]
  Smg6 (138830771): protein SMG6 [K11124; EC 3.1.-.-]
  Smg5 (138805407): protein SMG5 [K11125]
  Ppp2r3a (138816002): serine/threonine-protein phosphatase 2A regulatory subunit B'' [K11583]
  Ppp2r3c (138830238): serine/threonine-protein phosphatase 2A regulatory subunit B'' [K11583]
  138806813: serine/threonine-protein phosphatase 2A regulatory subunit B' [K11584]
  Ppp2r5c (138810434): serine/threonine-protein phosphatase 2A regulatory subunit B' [K11584]
  138824280: serine/threonine-protein phosphatase 2A regulatory subunit B' [K11584]
  Ppp2r5d (138828054): serine/threonine-protein phosphatase 2A regulatory subunit B' [K11584]
  Ppp2r5e (138833749): serine/threonine-protein phosphatase 2A regulatory subunit B' [K11584]
  Ppp2r5a (138841066): serine/threonine-protein phosphatase 2A regulatory subunit B' [K11584]
  Ddx39b (138828254): ATP-dependent RNA helicase UAP56/SUB2 [K12812; EC 5.6.2.7]
  Acin1 (138829068): apoptotic chromatin condensation inducer in the nucleus [K12875]
  Rbm8a (138817187): RNA-binding protein 8A [K12876]
  Magoh (138803327): protein mago nashi [K12877]
  138820108: protein mago nashi [K12877]
  Alyref (138833257): THO complex subunit 4 [K12881]
  Ncbp1 (138819070): nuclear cap-binding protein subunit 1 [K12882]
  Ncbp2 (138832250): nuclear cap-binding protein subunit 2 [K12883]
  Eif4a3 (138833226): ATP-dependent RNA helicase [K13025; EC 5.6.2.7]
  138814937: RNA-binding protein FUS isoform X1 [K13098]
  Pnn (138830591): pinin [K13114]
  138803488: polyadenylate-binding protein [K13126]
  Pabpc1l (138805199): polyadenylate-binding protein [K13126]
  Pabpc1 (138805902): polyadenylate-binding protein [K13126]
  138837860: polyadenylate-binding protein [K13126]
  Pabpc5 (138839471): polyadenylate-binding protein [K13126]
  Pabpc1l2a (138840239): polyadenylate-binding protein [K13126]
  138840240: polyadenylate-binding protein [K13126]
  Srrm1 (138838292): serine/arginine repetitive matrix protein 1 [K13171]
  Rngtt (138819379): mRNA-capping enzyme [K13917; EC 2.7.7.50, 3.6.1.74]
  Nxt1 (138816664): NTF2-related export protein 1/2 [K14285]
  138831782: NTF2-related export protein 1/2 [K14285]
  Nxt2 (138840131): NTF2-related export protein 1/2 [K14285]
  Pym1 (138841735): partner of Y14 and mago [K14294]
  Casc3 (138831047): protein CASC3 [K14323]
  Sap18 (138814171): histone deacetylase complex subunit SAP18 [K14324]
  Upf1 (138817671): regulator of nonsense transcripts 1 [K14326; EC 5.6.2.5, 5.6.2.3]
  Upf2 (138805566): regulator of nonsense transcripts 2 [K14327]
  138813944: regulator of nonsense transcripts 3 [K14328]
  Upf3b (138840098): regulator of nonsense transcripts 3 [K14328]
  Papola (138810461): poly(A) polymerase [K14376; EC 2.7.7.19]
  138815274: poly(A) polymerase [K14376; EC 2.7.7.19]
  Papolb (138834766): poly(A) polymerase [K14376; EC 2.7.7.19]
  138835952: poly(A) polymerase [K14376; EC 2.7.7.19]
  Pabpn1l (138803789): polyadenylate-binding protein 2 [K14396]
  138822809: polyadenylate-binding protein 2 [K14396]
  138829148: polyadenylate-binding protein 2 [K14396]
  Nudt21 (138806910): cleavage and polyadenylation specificity factor subunit 5 [K14397]
  Cpsf6 (138804156): cleavage and polyadenylation specificity factor subunit 6/7 [K14398]
  Cpsf7 (138833829): cleavage and polyadenylation specificity factor subunit 6/7 [K14398]
  Clp1 (138833878): polyribonucleotide 5'-hydroxyl-kinase [K14399; EC 2.7.1.78]
  Pcf11 (138836350): pre-mRNA cleavage complex 2 protein Pcf11 [K14400]
  138810505: cleavage and polyadenylation specificity factor subunit 2 [K14402]
  138811395: cleavage and polyadenylation specificity factor subunit 3 [K14403; EC 3.1.27.-]
  Cpsf3 (138822461): cleavage and polyadenylation specificity factor subunit 3 [K14403; EC 3.1.27.-]
  Cpsf4 (138834824): cleavage and polyadenylation specificity factor subunit 4 [K14404]
  Fip1l1 (138821044): pre-mRNA 3'-end-processing factor FIP1 [K14405]
  Cstf1 (138805292): cleavage stimulation factor subunit 1 [K14406]
  Cstf2t (138826087): cleavage stimulation factor subunit 2 [K14407]
  Cstf2 (138840191): cleavage stimulation factor subunit 2 [K14407]
  Cstf3 (138834005): cleavage stimulation factor subunit 3 [K14408]
  Smg7 (138835764): protein SMG7 [K14409]
  Msi2 (138807450): RNA-binding protein Musashi [K14411]
  138808468: RNA-binding protein Musashi [K14411]
  Dazap1 (138817833): RNA-binding protein Musashi [K14411]
  138829810: RNA-binding protein Musashi [K14411]
  Hbs1l (138819289): elongation factor 1 alpha-like protein [K14416]
  138815965: WD repeat-containing protein 82 [K14962]
  Wdr33 (138804941): polyadenylation factor subunit 2 [K15542]
  Ssu72 (138838077): RNA polymerase II subunit A C-terminal domain phosphatase SSU72 [K15544; EC 3.1.3.16]
  Gle1 (138822188): nucleoporin GLE1 [K18723]
  Tardbp (138838167): TAR DNA-binding protein 43 [K23600]

The pathway described above: mRNA surveillance pathway - Dipodomys merriami (Merriam's kangaroo rat)
KEGG pathway dmer03015
Class: Genetic Information Processing > Translation
